Proline degradation in Halothermothrix orenii H 168

Genome GCF_000020485.1 (Clostridia); 1 of 2 orthologous groups present.

- AdhE, Succinate-semialdehyde dehydrogenase (COG1012; EC 1.2.1.16): HORE_RS01170 (WP_012635170.1, 887 aa)
  (1) succinate semialdehyde + NADP(+) + H2O = succinate + NADPH + 2 H(+). (2) succinate semialdehyde + NAD(+) + H2O = succinate + NADH + 2 H(+)
Not found in this genome: PutA (COG0506)
